Organism: Isoalcanivorax pacificus W11-5. Proteins placed by automatic annotation (unreviewed entries).

Sub-pathway: D-glyceraldehyde 3-phosphate and glycerone phosphate from D-glucose
Step 2 of 4: glucose-6-phosphate isomerase (EC 5.3.1.9). Genes: pgi (S7S_10430, A0A0B4XQ05)
  alpha-D-glucose 6-phosphate = beta-D-fructose 6-phosphate [RHEA:11816]
Step 3 of 4: diphosphate--fructose-6-phosphate 1-phosphotransferase (EC 2.7.1.90). Genes: pfp (S7S_13875, A0A0B4XSD1)
  beta-D-fructose 6-phosphate + diphosphate = beta-D-fructose 1,6-bisphosphate + phosphate + H(+) [RHEA:13613]
Step 4 of 4: fructose-bisphosphate aldolase (EC 4.1.2.13). Genes: S7S_00860 (A0A0B4XHR1)
  beta-D-fructose 1,6-bisphosphate = D-glyceraldehyde 3-phosphate + dihydroxyacetone phosphate [RHEA:14729]

Sub-pathway: D-glyceraldehyde 3-phosphate from glycerone phosphate
Step 1 of 1: triose-phosphate isomerase (EC 5.3.1.1). Genes: tpiA (S7S_16510, A0A0B4XMU3)
  D-glyceraldehyde 3-phosphate = dihydroxyacetone phosphate [RHEA:18585]

Sub-pathway: pyruvate from D-glyceraldehyde 3-phosphate
Step 2 of 5: phosphoglycerate kinase (EC 2.7.2.3). Genes: pgk (S7S_00855, A0A0B4XIS0)
  (2R)-3-phosphoglycerate + ATP = (2R)-3-phospho-glyceroyl phosphate + ADP [RHEA:14801]
Step 3 of 5: phosphoglycerate mutase (2,3-diphosphoglycerate-dependent) (EC 5.4.2.11); phosphoglycerate mutase (2,3-diphosphoglycerate-independent) (EC 5.4.2.12). Genes: gpmA (S7S_10835, A0A0B4XJY4)
  (2R)-2-phosphoglycerate = (2R)-3-phosphoglycerate [RHEA:15901]
Step 4 of 5: phosphopyruvate hydratase (EC 4.2.1.11). Genes: eno (S7S_11990, A0A0B4XPW9)
  (2R)-2-phosphoglycerate = phosphoenolpyruvate + H2O [RHEA:10164]
Step 5 of 5: pyruvate kinase (EC 2.7.1.40). Genes: S7S_17145 (A0A0B4XRL1)
  pyruvate + ATP = phosphoenolpyruvate + ADP + H(+) [RHEA:18157]

Pathway: glycolysis (carbohydrate degradation) in Isoalcanivorax pacificus W11-5.
